# Quorum sensing - Borrelia crocidurae
KEGG pathway bcw02024
Organism: Borrelia crocidurae (Prokaryotes > Bacteria > Spirochaetota > Borrelia)
Genes are placed on KEGG's reference pathway by orthology. The organism may not use every step.
Class: Cellular Processes > Cellular community - prokaryotes

## Interactions and regulation (reference wiring, genes placed by orthology)
Q7M_384 [luxS] is linked to R-THMF (relation type not given).

## Genes
Q7M_143: Long-chain-fatty-acid CoA ligase [K01897; EC 6.2.1.3]
Q7M_759: Oligopeptide ABC transporter, permease protein [K02033]
Q7M_758: Oligopeptide ABC transporter, permease protein [K02034]
Q7M_156: preprotein translocase subunit SecA [K03070; EC 7.4.2.8]
Q7M_402: preprotein translocase subunit SecE [K03073]
Q7M_57: preprotein translocase subunit SecG [K03075]
Q7M_505: preprotein translocase subunit SecY [K03076]
Q7M_702: signal recognition particle subunit SRP54 [K03106; EC 3.6.5.4]
Q7M_80: fused signal recognition particle receptor [K03110]
Q7M_659: preprotein translocase subunit YajC [K03210]
Q7M_447: YidC/Oxa1 family membrane protein insertase [K03217]
Q7M_384: S-ribosylhomocysteine lyase [K07173; EC 4.4.1.21]
Q7M_343: hypothetical protein [K10823]
Q7M_337: Oligopeptide transport system substrate-binding protein [K15580]
Q7M_338: Oligopeptide ABC transporter, periplasmic oligopeptide-binding protein [K15580]
Q7M_339: Oligopeptide ABC transporter, permease protein [K15581]
Q7M_340: Oligopeptide transport system permease protein [K15582]
Q7M_341: Oligopeptide transport system ATP-binding protein [K15583]
